UTP and CTP dephosphorylation I

Organism: Zea mays Oh43
Source: MaizeGDB_E2P2_Oh43 E2P2 pathway table (computationally predicted pathway/genome database)
The source copy stores no step order; order and directions below are inferred from shared metabolites.

Identifier: PWY-7185
Synonyms: pyrimidine nucleotides dephosphorylation
Pathway class: UTP and CTP Dephosphorylation
Linked pathways: UTP -> superpathway of pyrimidine ribonucleotides de novo biosynthesis
Evidence in the reference record: computational

Summary (from the reference record of this pathway):
General Background The de novo pathway of pyrimidine nucleotide synthesis produces only the uridine ribonucleotide UMP. All other ribo- and deoxyribonucleotides have to be derived from that nucleotide. Neither UMP nor UDP can be directly converted to CMP or CDP, respectively. The only uridine-based nucleotide that can be converted to a cytidine-based nucleotide is the triphosphate form UTP. Thus the conversion of uridine-based nucleotides to cytidine-based nucleotides involves the phosphorylation of the de novo-synthesized UMP to UTP and its conversion to CTP (see UTP and CTP de novo biosynthesis). Since the mono- and diphosphate forms are essential for protein and lipid glycosylation reactions (for example, in compounds such as CDP-glycerol and CMP-3-deoxy-β-D-manno-octulosonate), nucleotide triphosphates need to be dephosphorylated to the mono- and diphosphate forms. There are many enzymes that catalyze phosphorylation, dephosphorylation, and amination of pyrimidine nucleotides, and these enzymes are often restricted to specific taxonomic groups. Thus, several pathway variants exist in MetaCyc to describe these transformations. About This Pathway This pathway is predicted to occur only in eukaryotes and thermophilic bacteria and archaea, since one of its key enzymes, EC 3.6.1.15, nucleoside-triphosphatase, is not present in mesophilic bacteria (note that in this pathway display, the reactions of this enzyme are actually labeled as [EC 3.6.1.5]). This enzyme removes the terminal phosphate group from nucleoside triphosphates, generating the corresponding diphophates. Even though the enzymes EC 6.3.4.2, CTP synthase (glutamine hydrolysing), CTP synthase, and EC 3.1.3.5, 5′-nucleotidase, 5′-nucleotidase, have not been studied in plants at this time, they are predicted to function in them [PMID 16669783].

Reaction steps:
1. 2 H2O + UTP => 2 H+ + 2 phosphate + UMP (EC 3.6.1.5; RXN-12199)
   enzyme: apyrase, encoded by Zm00039ab016100, Zm00039ab041880, Zm00039ab112280, Zm00039ab113260, Zm00039ab158570, Zm00039ab170100, Zm00039ab184330, Zm00039ab199840, Zm00039ab223740, Zm00039ab241760, Zm00039ab295850, Zm00039ab337600, Zm00039ab400020, Zm00039ab409260, Zm00039ab413960, Zm00039ab423810
2. UMP + H2O => uridine + phosphate (EC 3.1.3.5; RXN-14025)
   enzyme: 5'-nucleotidase, encoded by Zm00039ab059600, Zm00039ab156940, Zm00039ab223310, Zm00039ab308700, Zm00039ab319920, Zm00039ab340830, Zm00039ab369360
3. ATP + UTP + L-glutamine + H2O => 2 H+ + ADP + phosphate + CTP + L-glutamate (EC 6.3.4.2; CTPSYN-RXN)
   enzyme: CTP synthase (glutamine hydrolyzing), encoded by Zm00039ab116190, Zm00039ab138740, Zm00039ab159930, Zm00039ab163880, Zm00039ab302350, Zm00039ab351640, Zm00039ab366160, Zm00039ab367340
4. CMP + H2O => cytidine + phosphate (EC 3.1.3.91, 3.1.3.5; RXN-14026)
   enzyme: 7-methylguanosine nucleotidase, encoded by Zm00039ab223310

Genes (31): Zm00039ab016100, Zm00039ab041880, Zm00039ab112280, Zm00039ab113260, Zm00039ab158570, Zm00039ab170100, Zm00039ab184330, Zm00039ab199840, Zm00039ab223740, Zm00039ab241760, Zm00039ab295850, Zm00039ab337600, Zm00039ab400020, Zm00039ab409260, Zm00039ab413960, Zm00039ab423810, Zm00039ab059600, Zm00039ab156940, Zm00039ab223310, Zm00039ab308700, Zm00039ab319920, Zm00039ab340830, Zm00039ab369360, Zm00039ab116190, Zm00039ab138740, Zm00039ab159930, Zm00039ab163880, Zm00039ab302350, Zm00039ab351640, Zm00039ab366160, Zm00039ab367340
